Peptidoglycan biosynthesis in Grimontia celer

Class: Cell wall biogenesis. Proteins placed by automatic annotation (unreviewed entries).

Member: D-alanine--D-alanine ligase (EC 6.3.2.4). Genes: ddlA (GCE9029_03021, A0A128F5P7)
  2 D-alanine + ATP = D-alanyl-D-alanine + ADP + phosphate + H(+) [RHEA:11224]
Member: UDP-N-acetylmuramate dehydrogenase (EC 1.3.1.98). Genes: murB (GCE9029_05039, A0A128FG30)
  UDP-N-acetyl-alpha-D-muramate + NADP(+) = UDP-N-acetyl-3-O-(1-carboxyvinyl)-alpha-D-glucosamine + NADPH + H(+) [RHEA:12248]
Member: glutamate racemase (EC 5.1.1.3). Genes: murI (GCE9029_04752, A0A128FER1)
  L-glutamate = D-glutamate [RHEA:12813]
Member: UDP-N-acetylmuramoyl-L-alanine--D-glutamate ligase (EC 6.3.2.9). Genes: murD (GCE9029_03853, A0A128FB48)
  UDP-N-acetyl-alpha-D-muramoyl-L-alanine + D-glutamate + ATP = UDP-N-acetyl-alpha-D-muramoyl-L-alanyl-D-glutamate + ADP + phosphate + H(+) [RHEA:16429]
Member: UDP-N-acetylglucosamine 1-carboxyvinyltransferase (EC 2.5.1.7). Genes: murA (GCE9029_03828, A0A128F9L4)
  phosphoenolpyruvate + UDP-N-acetyl-alpha-D-glucosamine = UDP-N-acetyl-3-O-(1-carboxyvinyl)-alpha-D-glucosamine + phosphate [RHEA:18681]
Member: UDP-N-acetylmuramate--L-alanine ligase (EC 6.3.2.8). Genes: murC (GCE9029_03856, A0A128FB80)
  UDP-N-acetyl-alpha-D-muramate + L-alanine + ATP = UDP-N-acetyl-alpha-D-muramoyl-L-alanine + ADP + phosphate + H(+) [RHEA:23372]
Member: UDP-N-acetylmuramoyl-L-alanyl-D-glutamate--2,6-diaminopimelate ligase (EC 6.3.2.13). Genes: murE (GCE9029_03850, A0A128FAK7)
  UDP-N-acetyl-alpha-D-muramoyl-L-alanyl-D-glutamate + meso-2,6-diaminopimelate + ATP = UDP-N-acetyl-alpha-D-muramoyl-L-alanyl-gamma-D-glutamyl-meso-2,6-diaminopimelate + ADP + phosphate + H(+) [RHEA:23676]
Member: peptidoglycan glycosyltransferase (EC 2.4.99.28). Genes: mrdB_1 (GCE9029_00185, A0A128ES54), mrdB_2 (GCE9029_02506, A0A128F4Q8), ftsW (GCE9029_03854, A0A128F9Q8), mrcB (GCE9029_03905, A0A128F9Z0), mrcA (GCE9029_04473, A0A128FDG3)
  [GlcNAc-(1->4)-Mur2Ac(oyl-L-Ala-gamma-D-Glu-L-Lys-D-Ala-D-Ala)](n)-di-trans,octa-cis-undecaprenyl diphosphate + beta-D-GlcNAc-(1->4)-Mur2Ac(oyl-L-Ala-gamma-D-Glu-L-Lys-D-Ala-D-Ala)-di-trans,octa-cis-undecaprenyl diphosphate = [GlcNAc-(1->4)-Mur2Ac(oyl-L-Ala-gamma-D-Glu-L-Lys-D-Ala-D-Ala)](n+1)-di-trans,octa-cis-undecaprenyl diphosphate + di-trans,octa-cis-undecaprenyl diphosphate + H(+) [RHEA:23708]
Member: UDP-N-acetylmuramoyl-tripeptide--D-alanyl-D-alanine ligase (EC 6.3.2.10). Genes: murF (GCE9029_03851, A0A128F9S7)
  D-alanyl-D-alanine + UDP-N-acetyl-alpha-D-muramoyl-L-alanyl-gamma-D-glutamyl-meso-2,6-diaminopimelate + ATP = UDP-N-acetyl-alpha-D-muramoyl-L-alanyl-gamma-D-glutamyl-meso-2,6-diaminopimeloyl-D-alanyl-D-alanine + ADP + phosphate + H(+) [RHEA:28374]
Member: phospho-N-acetylmuramoyl-pentapeptide-transferase (EC 2.7.8.13). Genes: mraY (GCE9029_03852, A0A128FB18)
  UDP-N-acetyl-alpha-D-muramoyl-L-alanyl-gamma-D-glutamyl-meso-2,6-diaminopimeloyl-D-alanyl-D-alanine + di-trans,octa-cis-undecaprenyl phosphate = di-trans,octa-cis-undecaprenyl diphospho-N-acetyl-alpha-D-muramoyl-L-alanyl-D-glutamyl-meso-2,6-diaminopimeloyl-D-alanyl-D-alanine + UMP [RHEA:28386]
Member: undecaprenyldiphospho-muramoylpentapeptide beta-N-acetylglucosaminyltransferase (EC 2.4.1.227). Genes: murG (GCE9029_03855, A0A128F9T6)
  di-trans,octa-cis-undecaprenyl diphospho-N-acetyl-alpha-D-muramoyl-L-alanyl-D-glutamyl-meso-2,6-diaminopimeloyl-D-alanyl-D-alanine + UDP-N-acetyl-alpha-D-glucosamine = di-trans,octa-cis-undecaprenyl diphospho-[N-acetyl-alpha-D-glucosaminyl-(1->4)]-N-acetyl-alpha-D-muramoyl-L-alanyl-D-glutamyl-meso-2,6-diaminopimeloyl-D-alanyl-D-alanine + UDP + H(+) [RHEA:31227]
Other members. Genes: spoVD (GCE9029_00186, A0A128ES52), dacA (GCE9029_00183, A0A128ES65), GCE9029_00888 (A0A128EWF6), GCE9029_02628 (A0A128F4U2), ycfS (GCE9029_02954, A0A128F5E6), ftsI (GCE9029_03849, A0A128F9S5), murJ (GCE9029_04611, A0A128FDA2)
